Organism: Pontimicrobium aquaticum. Proteins placed by automatic annotation (unreviewed entries).

Member: beta-ketoacyl-[acyl-carrier-protein] synthase III (EC 2.3.1.180). Genes: fabH (E5167_11110, A0A4U0ESY4), fabH (E5167_13990, A0A4V5LPX5)
  malonyl-[ACP] + acetyl-CoA + H(+) = 3-oxobutanoyl-[ACP] + CO2 + CoA [RHEA:12080]
Member: 3-oxoacyl-[acyl-carrier-protein] reductase (EC 1.1.1.100). Genes: fabG (E5167_13020, A0A4U0EP71)
  a (3R)-hydroxyacyl-[ACP] + NADP(+) = a 3-oxoacyl-[ACP] + NADPH + H(+) [RHEA:17397]
Member: beta-ketoacyl-[acyl-carrier-protein] synthase I (EC 2.3.1.41); beta-ketoacyl-[acyl-carrier-protein] synthase II (EC 2.3.1.179). Genes: fabF (E5167_02735, A0A4U0F189)
  a fatty acyl-[ACP] + malonyl-[ACP] + H(+) = a 3-oxoacyl-[ACP] + holo-[ACP] + CO2 [RHEA:22836]
  (9Z)-hexadecenoyl-[ACP] + malonyl-[ACP] + H(+) = 3-oxo-(11Z)-octadecenoyl-[ACP] + holo-[ACP] + CO2 [RHEA:55040]
Other members. Genes: accB (E5167_11115, A0A4U0ESS1), acpP (E5167_02740, A0A4U0F1Q9)

Pathway: fatty acid biosynthesis (lipid metabolism) in Pontimicrobium aquaticum.
